Tyrosine metabolism - Odocoileus virginianus (white-tailed deer)
KEGG pathway ovr00350
Organism: Odocoileus virginianus (white-tailed deer) (Eukaryotes > Animals > Mammals > Artiodactyla)
Derived from the reference map by orthology, which does not show that the pathway is active here.
Class: Metabolism > Amino acid metabolism

Catecholamine biosynthesis, tyrosine => dopamine => noradrenaline => adrenaline (module M00042, complete in this genome)
Step 1: L-Tyrosine => 3,4-Dihydroxy-L-phenylalanine. L-Tyrosine + Oxygen <=> 3,4-Dihydroxy-L-phenylalanine + H2O (R00731, EC 1.14.18.1). Catalysed by tyrosinase: TYR (110130801). Alternatively: Tetrahydrobiopterin + L-Tyrosine + Oxygen <=> 3,4-Dihydroxy-L-phenylalanine + Dihydrobiopterin + H2O (R01815, EC 1.14.16.2). Catalysed by tyrosine 3-monooxygenase: TH (110130982).
Step 2: 3,4-Dihydroxy-L-phenylalanine => Dopamine. 3,4-Dihydroxy-L-phenylalanine <=> Dopamine + CO2 (R02080, EC 4.1.1.28). Catalysed by aromatic-L-amino-acid/L-tryptophan decarboxylase: DDC (110145554).
Step 3: Dopamine => L-Noradrenaline. Dopamine + 2 Ascorbate + Oxygen <=> L-Noradrenaline + 2 Monodehydroascorbate + H2O (R02535, EC 1.14.17.1). Catalysed by dopamine beta-monooxygenase: DBH (110134116).
Step 4: L-Noradrenaline => L-Adrenaline. S-Adenosyl-L-methionine + L-Noradrenaline <=> S-Adenosyl-L-homocysteine + L-Adrenaline (R02533, EC 2.1.1.28). Catalysed by phenylethanolamine N-methyltransferase: PNMT (110139953).

Thyroid hormone biosynthesis, tyrosine => triiodothyronine/thyroxine (module M00043, complete in this genome)
Step 1: L-Tyrosine => 3-Iodo-L-tyrosine. Hydroiodic acid + 3-Iodo-L-tyrosine <=> Iodine + L-Tyrosine (R03539, EC 1.11.1.8). Catalysed by thyroid peroxidase: TPO (110141220).
Step 2: 3-Iodo-L-tyrosine => 3,5-Diiodo-L-tyrosine. Hydroiodic acid + 3,5-Diiodo-L-tyrosine <=> 3-Iodo-L-tyrosine + Iodine (R03973, EC 1.11.1.8). Catalysed by thyroid peroxidase: TPO.
Step 3: 3,5-Diiodo-L-tyrosine => Triiodothyronine. 3-Iodo-L-tyrosine + 3,5-Diiodo-L-tyrosine + Hydrogen peroxide <=> Triiodothyronine + Dehydroalanine + 2 H2O (R03953, EC 1.11.1.8). Catalysed by thyroid peroxidase: TPO.
Step 4: From the product of step 2: 3,5-Diiodo-L-tyrosine => Thyroxine. 2 3,5-Diiodo-L-tyrosine + Hydrogen peroxide <=> Thyroxine + Dehydroalanine + 2 H2O (R03208, EC 1.11.1.8). Catalysed by thyroid peroxidase: TPO.

Tyrosine degradation, tyrosine => homogentisate (module M00044, partly present)
Step 1: L-Tyrosine => 3-(4-Hydroxyphenyl)pyruvate. L-Tyrosine + 2-Oxoglutarate <=> 3-(4-Hydroxyphenyl)pyruvate + L-Glutamate (R00734, EC 2.6.1.1, 2.6.1.5). Catalysed by tyrosine aminotransferase: TAT (110142577); aspartate aminotransferase, cytoplasmic: GOT1L1 (110138073), GOT1 (110146641), 139032481; aspartate aminotransferase, mitochondrial: GOT2 (110135614). Alternatively: L-Tyrosine + H2O + Oxygen <=> 3-(4-Hydroxyphenyl)pyruvate + Ammonia + Hydrogen peroxide (R00729, EC 1.4.3.2). Catalysed by L-amino-acid oxidase: IL4I1 (110133146).
Step 2: 3-(4-Hydroxyphenyl)pyruvate => Homogentisate. Reaction R02521. No gene is listed for this step.
Step 3: Homogentisate => 4-Maleylacetoacetate. Homogentisate + Oxygen <=> 4-Maleylacetoacetate (R02519, EC 1.13.11.5). Catalysed by homogentisate 1,2-dioxygenase: HGD (110149091).
Step 4: 4-Maleylacetoacetate <=> 4-Fumarylacetoacetate (R03181, EC 5.2.1.2). Catalysed by maleylacetoacetate isomerase: GSTZ1 (110144643).
Step 5: 4-Fumarylacetoacetate => Acetoacetate + Fumarate. Acetoacetate + Fumarate <=> 4-Fumarylacetoacetate + H2O (R01364, EC 3.7.1.2). Catalysed by fumarylacetoacetase: FAH (110141715).

Further reactions
- 3,4-Dihydroxyphenylacetaldehyde => 3,4-Dihydroxyphenylacetate. 3,4-Dihydroxyphenylacetaldehyde + NAD+ + H2O <=> 3,4-Dihydroxyphenylacetate + NADH + H+ (R03300, EC 1.2.1.5). Catalysed by aldehyde dehydrogenase (NAD(P)+): 110129395, ALDH3B1 (110129407), ALDH3A1 (110138519).
- 3,4-Dihydroxyphenylacetate => Homovanillate. S-Adenosyl-L-methionine + 3,4-Dihydroxyphenylacetate <=> S-Adenosyl-L-homocysteine + Homovanillate (R03304, EC 2.1.1.6). Catalysed by catechol O-methyltransferase: COMT (110143759), TOMT (139037128).
- 3,4-Dihydroxyphenylacetaldehyde => 3,4-Dihydroxyphenylacetate. 3,4-Dihydroxyphenylacetaldehyde + NADP+ + H2O <=> 3,4-Dihydroxyphenylacetate + NADPH + H+ (R03302, EC 1.2.1.5). Catalysed by aldehyde dehydrogenase (NAD(P)+): 110129395, ALDH3B1, ALDH3A1.
- L-Dopachrome <=> 5,6-Dihydroxyindole-2-carboxylate (R03673, EC 5.3.3.12). Catalysed by dopachrome tautomerase: DCT (110131642).
- 5,6-Dihydroxyindole-2-carboxylate => 5,6-Indolequinone-2-carboxylic acid. 2 5,6-Dihydroxyindole-2-carboxylate + Oxygen <=> 2 5,6-Indolequinone-2-carboxylic acid + 2 H2O (R08965, EC 1.14.18.-). Catalysed by tyrosinase-related protein 1: TYRP1 (110147350).
- 5,6-Dihydroxyindole => Indole-5,6-quinone. 2 5,6-Dihydroxyindole + Oxygen <=> 2 Indole-5,6-quinone + 2 H2O (R04884, EC 1.14.18.1). Catalysed by tyrosinase: TYR.
- L-Tyrosine => Tyramine. L-Tyrosine <=> Tyramine + CO2 (R00736, EC 4.1.1.28). Catalysed by aromatic-L-amino-acid/L-tryptophan decarboxylase: DDC.
- Tyramine => 4-Hydroxyphenylacetaldehyde. Tyramine + H2O + Oxygen <=> 4-Hydroxyphenylacetaldehyde + Ammonia + Hydrogen peroxide (R02382, EC 1.4.3.4). Catalysed by monoamine oxidase: MAOB (110128202), MAOA (110128203).
- 4-Hydroxyphenylacetaldehyde <=> 4-Hydroxyphenylacetate. 4-Hydroxyphenylacetaldehyde + NAD+ + H2O <=> 4-Hydroxyphenylacetate + NADH + H+ (R02695, EC 1.2.1.5). Catalysed by aldehyde dehydrogenase (NAD(P)+): 110129395, ALDH3B1, ALDH3A1.
- 3-Fumarylpyruvate => Pyruvate + Fumarate. 3-Fumarylpyruvate + H2O <=> Fumarate + Pyruvate (R01085, EC 3.7.1.5). Catalysed by acylpyruvate hydrolase: FAHD1 (110132842).
- 4-Hydroxyphenylacetaldehyde <=> 4-Hydroxyphenylacetate. 4-Hydroxyphenylacetaldehyde + NADP+ + H2O <=> 4-Hydroxyphenylacetate + NADPH + H+ (R02697, EC 1.2.1.5). Catalysed by aldehyde dehydrogenase (NAD(P)+): 110129395, ALDH3B1, ALDH3A1.
- L-Tyrosine => Dopaquinone. 3,4-Dihydroxy-L-phenylalanine + L-Tyrosine + Oxygen <=> Dopaquinone + 3,4-Dihydroxy-L-phenylalanine + H2O (R02078, EC 1.14.18.1). Catalysed by tyrosinase: TYR.
- 3-(4-Hydroxyphenyl)pyruvate <=> 2-Hydroxy-3-(4-hydroxyphenyl)propenoate (R03342, EC 5.3.2.1). Catalysed by phenylpyruvate tautomerase: MIF (110146480).
- Dopamine => 3,4-Dihydroxyphenylacetaldehyde. Dopamine + H2O + Oxygen <=> 3,4-Dihydroxyphenylacetaldehyde + Ammonia + Hydrogen peroxide (R04300, EC 1.4.3.4). Catalysed by monoamine oxidase: MAOB, MAOA.
- Dopamine => 3-Methoxytyramine. S-Adenosyl-L-methionine + Dopamine <=> S-Adenosyl-L-homocysteine + 3-Methoxytyramine (R04301, EC 2.1.1.6). Catalysed by catechol O-methyltransferase: COMT, TOMT.
- 3-Methoxytyramine => 3-Methoxy-4-hydroxyphenylacetaldehyde. 3-Methoxytyramine + H2O + Oxygen <=> 3-Methoxy-4-hydroxyphenylacetaldehyde + Hydrogen peroxide + Ammonia (R04890, EC 1.4.3.4). Catalysed by monoamine oxidase: MAOB, MAOA.
- 3-Methoxy-4-hydroxyphenylacetaldehyde => Homovanillate. 3-Methoxy-4-hydroxyphenylacetaldehyde + NAD+ + H2O <=> Homovanillate + NADH + H+ (R04888, EC 1.2.1.5). Catalysed by aldehyde dehydrogenase (NAD(P)+): 110129395, ALDH3B1, ALDH3A1.
- 3-Methoxy-4-hydroxyphenylacetaldehyde => Homovanillate. 3-Methoxy-4-hydroxyphenylacetaldehyde + NADP+ + H2O <=> Homovanillate + NADPH + H+ (R04889, EC 1.2.1.5). Catalysed by aldehyde dehydrogenase (NAD(P)+): 110129395, ALDH3B1, ALDH3A1.
- L-Noradrenaline => 3,4-Dihydroxymandelaldehyde. L-Noradrenaline + H2O + Oxygen <=> 3,4-Dihydroxymandelaldehyde + Ammonia + Hydrogen peroxide (R02532, EC 1.4.3.4). Catalysed by monoamine oxidase: MAOB, MAOA.
- 3,4-Dihydroxymandelaldehyde <=> 3,4-Dihydroxymandelate. 3,4-Dihydroxymandelaldehyde + NAD+ + H2O <=> 3,4-Dihydroxymandelate + NADH + H+ (R04882, EC 1.2.1.5). Catalysed by aldehyde dehydrogenase (NAD(P)+): 110129395, ALDH3B1, ALDH3A1.
- 3,4-Dihydroxymandelate <=> 3-Methoxy-4-hydroxymandelate. S-Adenosyl-L-methionine + 3,4-Dihydroxymandelate <=> S-Adenosyl-L-homocysteine + 3-Methoxy-4-hydroxymandelate (R04887, EC 2.1.1.6). Catalysed by catechol O-methyltransferase: COMT, TOMT.
- 3,4-Dihydroxymandelaldehyde <=> 3,4-Dihydroxymandelate. 3,4-Dihydroxymandelaldehyde + NADP+ + H2O <=> 3,4-Dihydroxymandelate + NADPH + H+ (R04883, EC 1.2.1.5). Catalysed by aldehyde dehydrogenase (NAD(P)+): 110129395, ALDH3B1, ALDH3A1.
- L-Noradrenaline => L-Normetanephrine. S-Adenosyl-L-methionine + L-Noradrenaline <=> S-Adenosyl-L-homocysteine + L-Normetanephrine (R02534, EC 2.1.1.6). Catalysed by catechol O-methyltransferase: COMT, TOMT.
- L-Normetanephrine => 3-Methoxy-4-hydroxyphenylglycolaldehyde. L-Normetanephrine + H2O + Oxygen <=> 3-Methoxy-4-hydroxyphenylglycolaldehyde + Ammonia + Hydrogen peroxide (R04893, EC 1.4.3.4). Catalysed by monoamine oxidase: MAOB, MAOA.
- 3-Methoxy-4-hydroxyphenylglycolaldehyde => 3-Methoxy-4-hydroxymandelate. 3-Methoxy-4-hydroxyphenylglycolaldehyde + NAD+ + H2O <=> 3-Methoxy-4-hydroxymandelate + NADH + H+ (R04891, EC 1.2.1.5). Catalysed by aldehyde dehydrogenase (NAD(P)+): 110129395, ALDH3B1, ALDH3A1.
- 3-Methoxy-4-hydroxyphenylglycolaldehyde => 3-Methoxy-4-hydroxymandelate. 3-Methoxy-4-hydroxyphenylglycolaldehyde + NADP+ + H2O <=> 3-Methoxy-4-hydroxymandelate + NADPH + H+ (R04892, EC 1.2.1.5). Catalysed by aldehyde dehydrogenase (NAD(P)+): 110129395, ALDH3B1, ALDH3A1.
- L-Adrenaline => 3,4-Dihydroxymandelaldehyde. L-Adrenaline + H2O + Oxygen <=> 3,4-Dihydroxymandelaldehyde + Methylamine + Hydrogen peroxide (R02919, EC 1.4.3.4). Catalysed by monoamine oxidase: MAOB, MAOA.
- L-Adrenaline => L-Metanephrine. S-Adenosyl-L-methionine + L-Adrenaline <=> S-Adenosyl-L-homocysteine + L-Metanephrine (R02920, EC 2.1.1.6). Catalysed by catechol O-methyltransferase: COMT, TOMT.
- L-Metanephrine => 3-Methoxy-4-hydroxyphenylglycolaldehyde. L-Metanephrine + H2O + Oxygen <=> 3-Methoxy-4-hydroxyphenylglycolaldehyde + Hydrogen peroxide + Methylamine (R04894, EC 1.4.3.4). Catalysed by monoamine oxidase: MAOB, MAOA.
- 3,4-Dihydroxyphenylethyleneglycol <=> 3,4-Dihydroxymandelaldehyde. 3,4-Dihydroxyphenylethyleneglycol + NAD+ <=> 3,4-Dihydroxymandelaldehyde + NADH + H+ (R04880, EC 1.1.1.1). Catalysed by S-(hydroxymethyl)glutathione dehydrogenase / alcohol dehydrogenase: ADH5 (110142460); alcohol dehydrogenase 1/7: 110144519; alcohol dehydrogenase 6: 110142457; alcohol dehydrogenase 4: ADH4 (110142458).
- 3,4-Dihydroxyphenylethyleneglycol => 3-Methoxy-4-hydroxyphenylethyleneglycol. S-Adenosyl-L-methionine + 3,4-Dihydroxyphenylethyleneglycol <=> S-Adenosyl-L-homocysteine + 3-Methoxy-4-hydroxyphenylethyleneglycol (R04881, EC 2.1.1.6). Catalysed by catechol O-methyltransferase: COMT, TOMT.

Modules complete in this genome
- Thyroid hormone biosynthesis, tyrosine => triiodothyronine/thyroxine (M00043)
- Catecholamine biosynthesis, tyrosine => dopamine => noradrenaline => adrenaline (M00042)
